One subsystem of AGORA2 Butyricimonas synergistica DSM 23225, a genome-scale metabolic model of Butyricimonas synergistica DSM 23225, version 2.01: 14 reactions and 19 genes.

1. Hexosaminidase, EC 3.2.1.52
   N,N-diacetylchitobiose + H2O ⇌ 2 N-acetyl-D-glucosamine  (cytosol)
   Genes: g.29568.CDS.2543 or g.29568.CDS.72

2. N-Acetyl-D-glucosamine amidohydrolase
   N-acetyl-D-glucosamine + H2O → Acetate + D-Glucosamine  (cytosol)
   Genes: g.29568.CDS.1718

3. CDPglucose 4,6-hydro-lyase, EC 4.2.1.45
   CDPglucose → CDP-4-dehydro-6-deoxy-D-glucose + H2O  (cytosol)
   Genes: g.29568.CDS.1419

4. UDP-N-Acetylglucosamine Diphosphorylase, EC 2.7.7.23
   N-Acetyl-D-glucosamine 1-phosphate + H+ + UTP → Diphosphate + UDP-N-acetyl-alpha-D-glucosamine(2-)  (cytosol)

5. UDP-N-acetylglucosamine 2-epimerase, EC 5.1.3.14
   UDP-N-acetyl-alpha-D-glucosamine(2-) ⇌ UDP-N-acetyl-D-mannosamine  (cytosol)
   Genes: g.29568.CDS.207 or g.29568.CDS.2670 or g.29568.CDS.81 or g.29568.CDS.1944

6. beta-1,4-N-acetylmannosaminyltransferase, EC 2.4.1.187
   UDP-N-acetyl-D-mannosamine + Undecaprenyl diphospho N-acetyl-glucosamine ⇌ N-Acetyl-beta-D-mannosaminyl-1,4-N-acetyl-D- glucosaminyldiphosphoundecaprenol + H+ + UDP  (cytosol)
   Genes: g.29568.CDS.1422

7. UDP-N-acetyl-D-glucosamine 2-epimerase (Hydrolysis), EC 3.2.1.183, 5.1.3.14, 5.1.3.7
   H2O + UDP-N-acetyl-alpha-D-glucosamine(2-) ⇌ N-acetyl-D-mannosamine + H+ + UDP  (cytosol)
   Genes: g.29568.CDS.2670 or g.29568.CDS.1944 or g.29568.CDS.81 or g.29568.CDS.207

8. N-acetylneuraminate synthase, EC 2.5.1.56, 4.1.3.19
   N-acetyl-D-mannosamine + H2O + Phosphoenolpyruvate → N-acetylneuraminate + phosphate  (cytosol)
   Genes: g.29568.CDS.66 or g.29568.CDS.180

9. CMP Sialic Acid Synthase, EC 2.7.7.43
   N-acetylneuraminate + CTP → CMP-N-acetyl-beta-neuraminate(2-) + Diphosphate  (cytosol)
   Genes: g.29568.CDS.431 or g.29568.CDS.938

10. UDP-N-Acetylglucosamine 4-Epimerase, EC 5.1.3.7
   UDP-N-acetyl-alpha-D-glucosamine(2-) ⇌ UDP-N-acetyl-D-galactosamine(2-)  (cytosol)
   Genes: g.29568.CDS.1732

11. UDP-N-acetylglucosamine acyltransferase, EC 2.3.1.129
   (R)-3-Hydroxytetradecanoyl-[acyl-carrier protein] + UDP-N-acetyl-alpha-D-glucosamine(2-) ⇌ acyl carrier protein + UDP-3-O-(3-hydroxytetradecanoyl)-N-acetylglucosamine  (cytosol)
   Genes: g.29568.CDS.1557 or g.29568.CDS.148

12. UDP-N-acetylglucosamine 1-carboxyvinyltransferase (EC 2.5.1.7)
   Phosphoenolpyruvate + UDP-N-acetyl-alpha-D-glucosamine(2-) ⇌ phosphate + UDP-N-acetyl-3-O-(1-carboxyvinyl)-D-glucosamine  (cytosol)
   Genes: g.29568.CDS.3278

13. Glucosamine-6-Phosphate Deaminase, EC 3.5.99.6
   D-Glucosamine 6-phosphate + H2O → D-Fructose 6-phosphate + Ammonium  (cytosol)
   Genes: g.29568.CDS.3742

14. Glutamine-Fructose-6-Phosphate Transaminase, EC 2.6.1.16
   D-Fructose 6-phosphate + L-glutamine → D-Glucosamine 6-phosphate + L-glutamate  (cytosol)
   Genes: 1121129.3.1492.peg

Genes: g.29568.CDS.1718, g.29568.CDS.66, g.29568.CDS.180, g.29568.CDS.2543, g.29568.CDS.72, g.29568.CDS.1419, g.29568.CDS.431, g.29568.CDS.938, g.29568.CDS.3742, 1121129.3.1492.peg, g.29568.CDS.1422, g.29568.CDS.207, g.29568.CDS.2670, g.29568.CDS.81, g.29568.CDS.1944, g.29568.CDS.1732, g.29568.CDS.1557, g.29568.CDS.148, g.29568.CDS.3278

Subsystem: Aminosugar metabolism